One subsystem of EMBL GEMs Corynebacterium caspium DSM 44850, a genome-scale metabolic model of Corynebacterium caspium DSM 44850: 10 reactions and 6 genes.
The model file names no subsystems; reactions are grouped by the subsystem or pathway that their identifiers have in BiGG, VMH, KEGG or MetaCyc, so a group may be only a fragment of its pathway.

1. Adenosylhomocysteinase, EC 3.3.1.1
   S-Adenosyl-L-homocysteine + H2O <=> Adenosine + L-Homocysteine  (cytosol)

2. Cystathionine beta synthase, EC 4.2.1.22
   L-Homocysteine + L-Serine => L-Cystathionine + H2O  (cytosol)

3. Cystathionine b-lyase, EC 4.4.1.8
   L-Cystathionine + H2O => L-Homocysteine + Ammonium + Pyruvate  (cytosol)
   Genes: WP_018341241.1

4. Homocysteine S-methyltransferase, EC 2.1.1.10
   S-Adenosyl-L-methionine + L-Homocysteine => S-Adenosyl-L-homocysteine + H+ + L-Methionine  (cytosol)
   Genes: WP_026209335.1

5. Cytosine 5 methyltransferase, EC 2.1.1.37
   S-Adenosyl-L-methionine + Cytosine <=> S-Adenosyl-L-homocysteine + H+ + 5-Methylcytosine  (cytosol)

6. Methionine adenosyltransferase, EC 2.5.1.6
   ATP + H2O + L-Methionine => S-Adenosyl-L-methionine + Phosphate + Diphosphate  (cytosol)
   Genes: WP_018339841.1

7. Methionine oxidation (spontaneous)
   Hydrogen peroxide + L-Methionine => H2O + L-Methionine Sulfoxide  (cytosol)
   Genes: none (spontaneous)

8. L-methionine-S-oxide reductase, EC 1.8.4.14
   L-Methionine Sulfoxide + Reduced thioredoxin => H2O + L-Methionine + Oxidized thioredoxin  (cytosol)
   Genes: WP_018340137.1 and WP_018340529.1

9. Methionine oxidation 2 (spontaneous)
   Hydrogen peroxide + L-Methionine => H2O + L-methionine-R-sulfoxide  (cytosol)
   Genes: none (spontaneous)

10. L-methionine-R-sulfoxide reductase, EC 1.8.4.14
   L-methionine-R-sulfoxide + Reduced thioredoxin => H2O + L-Methionine + Oxidized thioredoxin  (cytosol)
   Genes: WP_018339902.1

Genes: WP_018341241.1, WP_026209335.1, WP_018339841.1, WP_018340137.1, WP_018340529.1, WP_018339902.1

Subsystem: Methionine Metabolism